# Non-homologous end-joining - Streptomyces sirii
KEGG pathway ssir03450
Organism: Streptomyces sirii (Prokaryotes > Bacteria > Actinomycetota > Streptomyces)
Derived from the reference map by orthology, which does not show that the pathway is active here.
Only part of this genome's gene assignments is listed here.
Class: Genetic Information Processing > Replication and repair

Genes:
- ligD (WAB15_32560): bifunctional non-homologous end joining protein LigD [K01971; EC 6.5.1.1]
- ligD (WAB15_36160): bifunctional non-homologous end joining protein LigD [K01971; EC 6.5.1.1]
- ligD (WAB15_37435): bifunctional non-homologous end joining protein LigD [K01971; EC 6.5.1.1]
